MapMan bin: Nutrient uptake > nitrogen assimilation > nitrate assimilation > nitrite reductase
Species: Sequoiadendron giganteum
Database: MapMan bin assignment (PLAZA 5.0)
Identifier: 25.1.3.2
Parent bin: Nutrient uptake > nitrogen assimilation > nitrate assimilation

Genes assigned to this bin (1):
- SEGI_39412
